# Phytohormone action > auxin > perception and signal transduction > substrate adaptor of SCF ubiquitin ligase (TIR1/AFB)

Organism: Miscanthus sinensis
Source: MapMan bin assignment (PLAZA 5.0)

Genes assigned to this bin (10):
Misin01G451700, Misin07G470900, Misin07G471400, Misin09G132800, Misin10G108400, Misin11G056400, Misin12G061100, Misin16G034100, Misin17G043800, MisinT468900

Identifier: 11.2.2.1
Parent bin: Phytohormone action > auxin > perception and signal transduction
